Organism: Sphingobacterium detergens. Proteins placed by automatic annotation (unreviewed entries).

Sub-pathway: GMP from XMP (L-Gln route)
Step 1 of 1: GMP synthase (glutamine-hydrolyzing) (EC 6.3.5.2). Genes: guaA (DFQ12_1249, A0A420BI52)
  XMP + L-glutamine + ATP + H2O = GMP + L-glutamate + AMP + diphosphate + 2 H(+) [RHEA:11680]

Pathway: GMP biosynthesis (purine metabolism) in Sphingobacterium detergens.
